FAM161A: predicted functional interactions
Reactome functional interaction network. Organism: Homo sapiens.

FAM161A has a predicted functional interaction (classifier score) with CCDC13 (0.91), CEP162 (0.90), CEP70 (0.93), CEP89 (0.90), KIAA0753 (0.93), POC1B (0.93).